Chlorella Ohadii GEM (fayazsoleymani/c_ohadii_GEM): L-lysine biosynthesis II
Organism: Chlorella ohadii
6 reactions and 10 genes.
The model file names no subsystems; reactions are grouped by the subsystem or pathway that their identifiers have in BiGG, VMH, KEGG or MetaCyc, so a group may be only a fragment of its pathway.

- L-aspartate [cytoplasm] + ATP [cytoplasm] => pmet_ASPARTATEKIN-RXN [0]. aspartokinase;aspartate kinase I;aspartate kinase II;aspartate kinase III (EC 2.7.2.4), encoded by KAI7836463.1 and KAI7842465.1 and KAI7842466.1 and KAI7846055.1.
- meso-diaminopimelate [cytoplasm] + H+ [cytoplasm] => pmet_DIAMINOPIMDECARB-RXN [0]. diaminopimelate decarboxylase (EC 4.1.1.20), encoded by KAI7844649.1 or KAI7844650.1.
- L-aspartate 4-semialdehyde [cytoplasm] + pyruvate [cytoplasm] + 1.38383e-05 prot_KAI7837050.1 [0] => (2S,4S)-4-hydroxy-2,3,4,5-tetrahydrodipicolinate [cytoplasm] + H2O [cytoplasm] + H+ [cytoplasm]. 4-hydroxy-tetrahydrodipicolinate synthase;dihydrodipicolinate synthase (EC 4.3.3.7), encoded by KAI7838142.1.
- (2S,4S)-4-hydroxy-2,3,4,5-tetrahydrodipicolinate [cytoplasm] + NADH-P-OR-NOP [cytoplasm] + H+ [cytoplasm] + 2.58086e-05 prot_KAI7846431.1 [0] => NAD-P-OR-NOP [cytoplasm] + H2O [cytoplasm] + (S)-2,3,4,5-tetrahydrodipicolinate [cytoplasm]. 4-hydroxy-tetrahydrodipicolinate reductase (EC 1.17.1.8), encoded by KAI7843316.1.
- L,L-diaminopimelate [chloroplast] + 2.04872e-05 prot_KAI7837050.1 [0] => meso-diaminopimelate [chloroplast]. diaminopimelate epimerase (EC 5.1.1.7), encoded by KAI7846034.1.
- H+ + NADPH + L-aspartyl-4-phosphate => phosphate + NADP+ + L-aspartate 4-semialdehyde in the mitochondrion. aspartate-semialdehyde dehydrogenase;aspartate semialdehyde dehydrogenase;aspartate-beta-semialdehyde dehydrogenase (EC 1.2.1.11), encoded by KAI7841084.1.

Genes: KAI7836463.1, KAI7842465.1, KAI7842466.1, KAI7846055.1, KAI7844649.1, KAI7844650.1, KAI7838142.1, KAI7846034.1, KAI7843316.1, KAI7841084.1